Cellular respiration > oxidative phosphorylation > cytochrome c oxidase complex > plant-specific components
Glycine max, MapMan bin assignment (MapMan store resource 533)

Identifier: 2.4.5.2
Parent bin: Cellular respiration > oxidative phosphorylation > cytochrome c oxidase complex
Child terms with annotated genes: Cellular respiration > oxidative phosphorylation > cytochrome c oxidase complex > plant-specific components > component Cox-X1 (4); Cellular respiration > oxidative phosphorylation > cytochrome c oxidase complex > plant-specific components > component Cox-X2 (4); Cellular respiration > oxidative phosphorylation > cytochrome c oxidase complex > plant-specific components > component Cox-X4 (3)

Cellular respiration > oxidative phosphorylation > cytochrome c oxidase complex > plant-specific components > component Cox-X1 (4):
LOC100789542, glyma.02g259700, LOC100809814, LOC100500345

Cellular respiration > oxidative phosphorylation > cytochrome c oxidase complex > plant-specific components > component Cox-X2 (4):
LOC100306564, LOC100305508, LOC100801600, LOC100791001

Cellular respiration > oxidative phosphorylation > cytochrome c oxidase complex > plant-specific components > component Cox-X4 (3):
LOC100305574, LOC100499812, LOC100800807
